RNA processing > organelle machinery > RNA modification > C-to-U RNA editing > PPR-type RNA editing factor activities > RNA editing factor (CRR2)
Oropetium thomaeum, MapMan bin assignment (PLAZA 5.0)

Identifier: 16.11.3.3.4.62
Parent bin: RNA processing > organelle machinery > RNA modification > C-to-U RNA editing > PPR-type RNA editing factor activities

Genes assigned to this bin (1):
- Ot_Chr3_g12782
